Tetrahydrofolate interconversion in Gallibacterium genomosp. 3

Class: One-carbon metabolism. Proteins placed by automatic annotation (unreviewed entries).

Member: glycine hydroxymethyltransferase (EC 2.1.2.1). Genes: glyA (QV01_02340, A0A1A7PPB9)
  (6R)-5,10-methylene-5,6,7,8-tetrahydrofolate + glycine + H2O = (6S)-5,6,7,8-tetrahydrofolate + L-serine [RHEA:15481]
Member: methylenetetrahydrofolate reductase (NADH) (EC 1.5.1.54); methylenetetrahydrofolate reductase [NAD(P)H] (EC 1.5.1.20). Genes: metF (QV01_02065, A0A1A7NV94)
  (6S)-5-methyl-5,6,7,8-tetrahydrofolate + NAD(+) = (6R)-5,10-methylene-5,6,7,8-tetrahydrofolate + NADH + H(+) [RHEA:19821]
Member: methenyltetrahydrofolate cyclohydrolase (EC 3.5.4.9); methylenetetrahydrofolate dehydrogenase (NADP(+)) (EC 1.5.1.5). Genes: folD (QV01_09455, A0A1A7NPA2)
  (6R)-5,10-methenyltetrahydrofolate + H2O = (6R)-10-formyltetrahydrofolate + H(+) [RHEA:23700]
  (6R)-5,10-methylene-5,6,7,8-tetrahydrofolate + NADP(+) = (6R)-5,10-methenyltetrahydrofolate + NADPH [RHEA:22812]
